A KEGG organism pathway
Organism: Aminobacterium colombiense (Prokaryotes > Bacteria > Synergistota > Aminobacterium)
The steps and any description are KEGG's general ones. This genome's genes are matched to them by orthology.

[Reaction sequence 1 (genes listed for only part of it)]
(1) UDP-N-acetyl-alpha-D-glucosamine => UDP-3-O-(3-hydroxytetradecanoyl)-N-acetylglucosamine. (3R)-3-Hydroxytetradecanoyl-[acyl-carrier protein] + UDP-N-acetyl-alpha-D-glucosamine <=> Acyl-carrier protein + UDP-3-O-(3-hydroxytetradecanoyl)-N-acetylglucosamine (R04567, EC 2.3.1.129). Catalysed by UDP-N-acetylglucosamine acyltransferase: Amico_1502.
(2) UDP-3-O-(3-hydroxytetradecanoyl)-N-acetylglucosamine => UDP-3-O-(3-hydroxytetradecanoyl)-D-glucosamine. UDP-3-O-(3-hydroxytetradecanoyl)-N-acetylglucosamine + H2O <=> UDP-3-O-(3-hydroxytetradecanoyl)-D-glucosamine + Acetate (R04587, EC 3.5.1.108). Catalysed by UDP-3-O-[3-hydroxymyristoyl] N-acetylglucosamine deacetylase: Amico_1504.
(3) UDP-3-O-(3-hydroxytetradecanoyl)-D-glucosamine => UDP-2,3-bis(3-hydroxytetradecanoyl)glucosamine. UDP-3-O-(3-hydroxytetradecanoyl)-D-glucosamine + (3R)-3-Hydroxytetradecanoyl-[acyl-carrier protein] <=> UDP-2,3-bis(3-hydroxytetradecanoyl)glucosamine + Acyl-carrier protein (R04550, EC 2.3.1.191). Catalysed by UDP-3-O-[3-hydroxymyristoyl] glucosamine N-acyltransferase: Amico_1505.
(4) UDP-2,3-bis(3-hydroxytetradecanoyl)glucosamine => Lipid X. UDP-2,3-bis(3-hydroxytetradecanoyl)glucosamine + H2O <=> UMP + Lipid X (R04549, EC 3.6.1.54). Catalysed by UDP-2,3-diacylglucosamine hydrolase: Amico_1499.
(5) UDP-2,3-bis(3-hydroxytetradecanoyl)glucosamine + Lipid X => Lipid A disaccharide. UDP-2,3-bis(3-hydroxytetradecanoyl)glucosamine + Lipid X <=> UDP + Lipid A disaccharide (R04606, EC 2.4.1.182). Catalysed by lipid-A-disaccharide synthase: Amico_1498.
(6) Lipid A disaccharide => 2,3,2'3'-Tetrakis(3-hydroxytetradecanoyl)-D-glucosaminyl-1,6-beta-D-glucosamine 1,4'-bisphosphate. ATP + Lipid A disaccharide <=> ADP + 2,3,2'3'-Tetrakis(3-hydroxytetradecanoyl)-D-glucosaminyl-1,6-beta-D-glucosamine 1,4'-bisphosphate (R04657, EC 2.7.1.130). Catalysed by tetraacyldisaccharide 4'-kinase: Amico_1495.
(7) 2,3,2'3'-Tetrakis(3-hydroxytetradecanoyl)-D-glucosaminyl-1,6-beta-D-glucosamine 1,4'-bisphosphate => 3-Deoxy-D-manno-octulosonyl-lipid IV(A). 2,3,2'3'-Tetrakis(3-hydroxytetradecanoyl)-D-glucosaminyl-1,6-beta-D-glucosamine 1,4'-bisphosphate + CMP-3-deoxy-D-manno-octulosonate <=> 3-Deoxy-D-manno-octulosonyl-lipid IV(A) + CMP (R04658, EC 2.4.99.12). Catalysed by 3-deoxy-D-manno-octulosonic-acid transferase: Amico_1492.
(8) 3-Deoxy-D-manno-octulosonyl-lipid IV(A) => KDO2-lipid IVA. 3-Deoxy-D-manno-octulosonyl-lipid IV(A) + CMP-3-deoxy-D-manno-octulosonate <=> KDO2-lipid IVA + CMP (R05074, EC 2.4.99.13). Catalysed by 3-deoxy-D-manno-octulosonic-acid transferase: Amico_1492.
(9) KDO2-lipid IVA => Lauroyl-KDO2-lipid IV(A). Dodecanoyl-[acyl-carrier protein] + KDO2-lipid IVA <=> Lauroyl-KDO2-lipid IV(A) + Acyl-carrier protein (R05146, EC 2.3.1.241). Catalysed by Kdo2-lipid IVA lauroyltransferase/acyltransferase: Amico_0274.
(10) Lauroyl-KDO2-lipid IV(A) => KDO2-lipid A. Reaction R05075. No gene is listed for this step.

[Further reactions]
  D-Arabinose 5-phosphate => 3-Deoxy-D-manno-octulosonate 8-phosphate. 3-Deoxy-D-manno-octulosonate 8-phosphate + Orthophosphate <=> Phosphoenolpyruvate + D-Arabinose 5-phosphate + H2O (R03254, EC 2.5.1.55). Catalysed by 2-dehydro-3-deoxyphosphooctonate aldolase (KDO 8-P synthase): Amico_1494.
  3-Deoxy-D-manno-octulosonate 8-phosphate => 3-Deoxy-D-manno-octulosonate. 3-Deoxy-D-manno-octulosonate 8-phosphate + H2O <=> 3-Deoxy-D-manno-octulosonate + Orthophosphate (R03350, EC 3.1.3.45). Catalysed by 3-deoxy-D-manno-octulosonate 8-phosphate phosphatase (KDO 8-P phosphatase): Amico_1501.
  3-Deoxy-D-manno-octulosonate => CMP-3-deoxy-D-manno-octulosonate. CTP + 3-Deoxy-D-manno-octulosonate <=> Diphosphate + CMP-3-deoxy-D-manno-octulosonate (R03351, EC 2.7.7.38). Catalysed by 3-deoxy-manno-octulosonate cytidylyltransferase (CMP-KDO synthetase): Amico_1490.
  Sedoheptulose 7-phosphate <=> D-glycero-beta-D-manno-Heptose 7-phosphate (R05645, EC 5.3.1.28). Catalysed by D-sedoheptulose 7-phosphate isomerase: Amico_1361.
  D-glycero-beta-D-manno-Heptose 7-phosphate => D-glycero-beta-D-manno-Heptose 1,7-bisphosphate. ATP + D-glycero-beta-D-manno-Heptose 7-phosphate <=> ADP + D-glycero-beta-D-manno-Heptose 1,7-bisphosphate (R05646, EC 2.7.1.167). Catalysed by D-glycero-beta-D-manno-heptose-7-phosphate kinase: Amico_0377.
  D-glycero-beta-D-manno-Heptose 1,7-bisphosphate => D-glycero-beta-D-manno-Heptose 1-phosphate. D-glycero-beta-D-manno-Heptose 1,7-bisphosphate + H2O <=> D-glycero-beta-D-manno-Heptose 1-phosphate + Orthophosphate (R05647, EC 3.1.3.82). Catalysed by D-glycero-D-manno-heptose 1,7-bisphosphate phosphatase: Amico_1357.
  Sedoheptulose 7-phosphate <=> D-glycero-alpha-D-manno-Heptose 7-phosphate (R09769, EC 5.3.1.28). Catalysed by D-sedoheptulose 7-phosphate isomerase: Amico_1361.
  D-glycero-alpha-D-manno-Heptose 1,7-bisphosphate => D-glycero-alpha-D-manno-Heptose 1-phosphate. D-glycero-alpha-D-manno-Heptose 1,7-bisphosphate + H2O <=> D-glycero-alpha-D-manno-Heptose 1-phosphate + Orthophosphate (R09771, EC 3.1.3.83). Catalysed by D-glycero-D-manno-heptose 1,7-bisphosphate phosphatase: Amico_1357.
  Octadecanoyl-[acyl-carrier protein] + H. pylori KDO2-lipid IVA <=> Stearoyl-KDO2-lipid IVA + Acyl-carrier protein (R12193, EC 2.3.1.-). Catalysed by Kdo2-lipid IVA lauroyltransferase/acyltransferase: Amico_0274.
  D-Arabinose 5-phosphate <=> D-Ribulose 5-phosphate (R01530, EC 5.3.1.13). Catalysed by arabinose-5-phosphate isomerase: Amico_1493.
  3-Deoxy-D-manno-octulosonyl-lipid IV(A) + CMP-3-deoxy-D-manno-octulosonate <=> Di[3-deoxy-D-manno-octulosonyl]-lipid IV(A) + CMP (R06285, EC 2.4.99.13). Catalysed by 3-deoxy-D-manno-octulosonic-acid transferase: Amico_1492.
  D-glycero-alpha-D-manno-Heptose 1-phosphate + GTP <=> GDP-D-glycero-alpha-D-manno-heptose + Diphosphate (R09772, EC 2.7.7.71). Catalysed by D-glycero-alpha-D-manno-heptose 1-phosphate guanylyltransferase: Amico_1360.

[Other genes on the map]
  Amico_1486: glycosyl transferase family 9 [K02843; EC 2.4.99.24]
  Amico_1485: O-antigen polymerase [K02847; EC 2.4.99.26]

The pathway described above: Lipopolysaccharide biosynthesis - Aminobacterium colombiense
KEGG pathway aco00540
Class: Metabolism > Glycan biosynthesis and metabolism
